Type X secretion system in Roseovarius mucosus SMR3

Genome GCF_002080415.1 (Alphaproteobacteria); 1 of 6 orthologous groups present.

- ZliS, Type X secretion system component, combines lysozyme-like N-acetylmuramidase GH108 and peptidoglycan hydrolase domains (COG3926): ROSMUCSMR3_RS02710 (WP_008283186.1, 202 aa), ROSMUCSMR3_RS17325 (WP_081508140.1, 203 aa), ROSMUCSMR3_RS17600 (WP_081508191.1, 203 aa)
Not found in this genome: ChiW (COG6077), ChiX (COG6078), ChiY (COG6079), ChiZ (COG6080), LydA (COG6081)
